CTP biosynthesis via de novo pathway in Aphelocoma coerulescens

Class: Pyrimidine metabolism. Proteins placed by automatic annotation (unreviewed entries).

Sub-pathway: CTP from UDP
Step 2 of 2: CTP synthase (glutamine hydrolyzing) (EC 6.3.4.2). Genes: Ctps2 (APHCOE_R06566, A0A7K7BPG0), Ctps1 (APHCOE_R10277, A0A7K7CK05)
  UTP + L-glutamine + ATP + H2O = CTP + L-glutamate + ADP + phosphate + 2 H(+) [RHEA:26426]
